# Amino sugar and nucleotide sugar metabolism - Flavisolibacter tropicus
KEGG pathway fla00520
Organism: Flavisolibacter tropicus (Prokaryotes > Bacteria > Bacteroidota > Flavisolibacter)
Genes are placed on KEGG's reference pathway by orthology. The organism may not use every step.
Class: Metabolism > Glycan biosynthesis and metabolism

GDP-D-Rha4N biosynthesis, Fru-6P => GDP-D-Rha4N (module M01006, complete in this genome):
Step 1: D-Fructose 6-phosphate <=> D-Mannose 6-phosphate. D-Mannose 6-phosphate <=> D-Fructose 6-phosphate (R00772, EC 5.3.1.8). Catalysed by mannose-6-phosphate isomerase: SY85_22975.
Step 2: D-Mannose 6-phosphate <=> D-Mannose 1-phosphate (R01818, EC 5.4.2.8). Catalysed by phosphomannomutase: SY85_06780.
Step 3: D-Mannose 1-phosphate <=> GDP-mannose. GTP + D-Mannose 1-phosphate <=> Diphosphate + GDP-mannose (R00885, EC 2.7.7.13). Catalysed by mannose-1-phosphate guanylyltransferase: SY85_16010.
Step 4: GDP-mannose => GDP-4-dehydro-6-deoxy-D-mannose. GDP-mannose <=> GDP-4-dehydro-6-deoxy-D-mannose + H2O (R00888, EC 4.2.1.47). Catalysed by GDPmannose 4,6-dehydratase: SY85_00875, SY85_05450.
Step 5: GDP-4-dehydro-6-deoxy-D-mannose => GDP-4-amino-4,6-dideoxy-alpha-D-mannose. GDP-4-amino-4,6-dideoxy-alpha-D-mannose + 2-Oxoglutarate <=> GDP-4-dehydro-6-deoxy-D-mannose + L-Glutamate (R10460, EC 2.6.1.102). Catalysed by perosamine synthetase: SY85_05415.

UDP-GlcA/GalA biosynthesis, UDP-Glc => UDP-GlcA => UDP-GalA (module M00999, complete in this genome):
Step 1: UDP-glucose => UDP-glucuronate. UDP-glucose + H2O + 2 NAD+ <=> UDP-glucuronate + 2 NADH + 2 H+ (R00286, EC 1.1.1.22). Catalysed by UDPglucose 6-dehydrogenase: SY85_20085.
Step 2: UDP-glucuronate <=> UDP-D-galacturonate (R01385, EC 5.1.3.6). Catalysed by UDP-glucuronate 4-epimerase: SY85_23325.

UDP-Galf biosynthesis, UDP-Glc => UDP-Galf (module M01004, complete in this genome):
Step 1: UDP-glucose <=> UDP-alpha-D-galactose (R00291, EC 5.1.3.2). Catalysed by UDP-glucose 4-epimerase: SY85_18960, SY85_20105.
Step 2: UDP-alpha-D-galactose <=> UDP-alpha-D-galactofuranose (R00505, EC 5.4.99.9). Catalysed by UDP-galactopyranose mutase: SY85_17260.

UDP-MurNAc biosynthesis, Fru-6P => UDP-MurNAc (module M00995, partly present):
Step 1: D-Fructose 6-phosphate => D-Glucosamine 6-phosphate. L-Glutamine + D-Fructose 6-phosphate <=> L-Glutamate + D-Glucosamine 6-phosphate (R00768, EC 2.6.1.16). Catalysed by glutamine---fructose-6-phosphate transaminase (isomerizing): SY85_06560.
Step 2: D-Glucosamine 6-phosphate <=> alpha-D-Glucosamine 1-phosphate. Reaction R02060. No gene is listed for this step.
Step 3: alpha-D-Glucosamine 1-phosphate => N-Acetyl-alpha-D-glucosamine 1-phosphate. Reaction R05332. No gene is listed for this step.
Step 4: N-Acetyl-alpha-D-glucosamine 1-phosphate => UDP-N-acetyl-alpha-D-glucosamine. Reaction R00416. No gene is listed for this step.
Step 5: UDP-N-acetyl-alpha-D-glucosamine => UDP-N-acetyl-3-(1-carboxyvinyl)-D-glucosamine. Phosphoenolpyruvate + UDP-N-acetyl-alpha-D-glucosamine <=> UDP-N-acetyl-3-(1-carboxyvinyl)-D-glucosamine + Orthophosphate (R00660, EC 2.5.1.7). Catalysed by UDP-N-acetylglucosamine 1-carboxyvinyltransferase: SY85_15230.
Step 6: UDP-N-acetyl-3-(1-carboxyvinyl)-D-glucosamine => UDP-N-acetylmuramate. UDP-N-acetylmuramate + NAD+ <=> UDP-N-acetyl-3-(1-carboxyvinyl)-D-glucosamine + NADH + H+ (R03191, EC 1.3.1.98). Catalysed by UDP-N-acetylmuramate dehydrogenase: SY85_24275. Alternatively: UDP-N-acetylmuramate + NADP+ <=> UDP-N-acetyl-3-(1-carboxyvinyl)-D-glucosamine + NADPH + H+ (R03192, EC 1.3.1.98). Catalysed by UDP-N-acetylmuramate dehydrogenase: SY85_24275.

UDP-Glc biosynthesis, Glc => UDP-Glc (module M00549, partly present):
Step 1: alpha-D-Glucose => alpha-D-Glucose 6-phosphate. ATP + alpha-D-Glucose <=> ADP + alpha-D-Glucose 6-phosphate (R01786, EC 2.7.1.2). Catalysed by glucokinase: SY85_04950; glucokinase: SY85_02435.
Step 2: alpha-D-Glucose 6-phosphate <=> D-Glucose 1-phosphate. D-Glucose 1-phosphate <=> alpha-D-Glucose 6-phosphate (R00959, EC 5.4.2.2). Catalysed by phosphoglucomutase: SY85_01615.
Step 3: D-Glucose 1-phosphate <=> UDP-glucose. Reaction R00289. No gene is listed for this step.

UDP-MurNAc biosynthesis, anhMurNAc => UDP-MurNAc (module M00996, partly present):
Step 1: 1,6-Anhydro-N-acetyl-beta-muramate => N-Acetylmuramic acid 6-phosphate. ATP + 1,6-Anhydro-N-acetyl-beta-muramate + H2O <=> ADP + N-Acetylmuramic acid 6-phosphate (R12755, EC 2.7.1.170). Catalysed by anhydro-N-acetylmuramic acid kinase: SY85_11410.
Step 2: N-Acetylmuramic acid 6-phosphate => N-Acetylmuramate. Reaction R11785. No gene is listed for this step.
Step 3: N-Acetylmuramate => N-Acetylmuramic acid alpha-1-phosphate. Reaction R11024. No gene is listed for this step.
Step 4: N-Acetylmuramic acid alpha-1-phosphate => UDP-N-acetylmuramate. N-Acetylmuramic acid alpha-1-phosphate + UTP <=> UDP-N-acetylmuramate + Diphosphate (R11025, EC 2.7.7.99). Catalysed by N-acetyl-alpha-D-muramate 1-phosphate uridylyltransferase: SY85_19915.

Further reactions:
* alpha-D-Galactose => alpha-D-Galactose 1-phosphate. ATP + alpha-D-Galactose <=> ADP + alpha-D-Galactose 1-phosphate (R01092, EC 2.7.1.6). Catalysed by galactokinase: SY85_01880.
* D-Glucosamine 6-phosphate => D-Fructose 6-phosphate. D-Glucosamine 6-phosphate + H2O <=> D-Fructose 6-phosphate + Ammonia (R00765, EC 3.5.99.6). Catalysed by glucosamine-6-phosphate deaminase: SY85_03390, SY85_14165.
* UDP-N-acetyl-alpha-D-glucosamine <=> UDP-N-acetyl-D-galactosamine (R00418, EC 5.1.3.7). Catalysed by UDP-N-acetylglucosamine/UDP-N-acetyl-alpha-D-glucosaminouronate 4-epimerase: SY85_20075, SY85_23230.
* UDP-N-acetyl-alpha-D-glucosamine <=> UDP-N-acetyl-D-mannosamine (R00420, EC 5.1.3.14). Catalysed by UDP-N-acetylglucosamine 2-epimerase (non-hydrolysing): SY85_03075.
* Chitin => N-Acetyl-D-glucosamine. Chitin + H2O <=> N-Acetyl-D-glucosamine + Chitin (R01206, EC 3.2.1.14). Catalysed by chitinase: SY85_01905.
* N-Acetyl-D-glucosamine <=> N-Acetyl-D-mannosamine (R01207, EC 5.1.3.8). Catalysed by N-acylglucosamine 2-epimerase: SY85_05280.
* N-Acetyl-D-glucosamine 6-phosphate => D-Glucosamine 6-phosphate. N-Acetyl-D-glucosamine 6-phosphate + H2O <=> D-Glucosamine 6-phosphate + Acetate (R02059, EC 3.5.1.25). Catalysed by N-acetylglucosamine-6-phosphate deacetylase: SY85_16770.
* Chitin => Chitobiose. Chitin + H2O <=> Chitobiose + Chitin (R02334, EC 3.2.1.14). Catalysed by chitinase: SY85_01905.
* Chitobiose => N-Acetyl-D-glucosamine. Chitobiose + H2O <=> 2 N-Acetyl-D-glucosamine (R00022, EC 3.2.1.52). Catalysed by beta-N-acetylhexosaminidase: SY85_17535; hexosaminidase: SY85_05215, SY85_12775, SY85_13700, SY85_14180, SY85_23035.
* N-Acetylmuramic acid 6-phosphate <=> N-Acetyl-D-glucosamine 6-phosphate. (R)-Lactate + N-Acetyl-D-glucosamine 6-phosphate <=> N-Acetylmuramic acid 6-phosphate + H2O (R08555, EC 4.2.1.126). Catalysed by N-acetylmuramic acid 6-phosphate etherase: SY85_00100, SY85_14155.
* alpha-D-Glucose 6-phosphate <=> beta-D-Fructose 6-phosphate (R02740, EC 5.3.1.9). Catalysed by glucose-6-phosphate isomerase: pgi (SY85_02045).
* alpha-D-Glucose 6-phosphate <=> D-Fructose 6-phosphate (R13199, EC 5.3.1.9). Catalysed by glucose-6-phosphate isomerase: pgi.
* D-Glucose 1-phosphate <=> ADP-glucose. ATP + D-Glucose 1-phosphate <=> Diphosphate + ADP-glucose (R00948, EC 2.7.7.27). Catalysed by glucose-1-phosphate adenylyltransferase: glgC (SY85_02450).
* D-Glucose 1-phosphate => dTDP-glucose. dTTP + D-Glucose 1-phosphate <=> Diphosphate + dTDP-glucose (R02328, EC 2.7.7.24). Catalysed by glucose-1-phosphate thymidylyltransferase: SY85_08150, SY85_20100.
* 1,4-beta-D-Xylan => D-Xylose. D-Xylose + 1,4-beta-D-Xylan <=> 1,4-beta-D-Xylan + H2O (R01433, EC 3.2.1.37). Catalysed by xylan 1,4-beta-xylosidase: SY85_02875, SY85_11560.
* UDP-L-arabinose <=> UDP-L-arabinofuranose (R09009, EC 5.4.99.9). Catalysed by UDP-galactopyranose mutase: SY85_17260.
* D-Fructose => D-Fructose 6-phosphate. ATP + D-Fructose <=> ADP + D-Fructose 6-phosphate (R00760, EC 2.7.1.4). Catalysed by fructokinase: SY85_12830.

Modules complete in this genome:
* UDP-GlcA/GalA biosynthesis, UDP-Glc => UDP-GlcA => UDP-GalA (M00999)
* GDP-D-Rha4N biosynthesis, Fru-6P => GDP-D-Rha4N (M01006)
* UDP-Galf biosynthesis, UDP-Glc => UDP-Galf (M01004)
* GDP-Man biosynthesis, Fru-6P => GDP-Man (M01000)
